# Lipid metabolism > fatty acid metabolism > plastidial fatty acid synthase (ptFAS) system > ketoacyl-ACP synthase (ptKAS) activities > ketoacyl-ACP synthase I

Organism: Physcomitrium patens
Source: MapMan bin assignment (MapMan store resource 542)

Genes assigned to this bin (3):
- pp3c12_7680v3.1
- pp3c13_8990v3.1
- pp3c4_20170v3.1

Identifier: 5.1.4.2.1
Parent bin: Lipid metabolism > fatty acid metabolism > plastidial fatty acid synthase (ptFAS) system > ketoacyl-ACP synthase (ptKAS) activities
